Adenosylcobalamin biosynthesis in Actinoplanes awajinensis subsp. mycoplanecinus

Class: Cofactor biosynthesis. Proteins placed by automatic annotation (unreviewed entries).

Sub-pathway: cob(II)yrinate a,c-diamide from precorrin-2 (aerobic route)
Step 9 of 10: hydrogenobyrinic acid a,c-diamide synthase (glutamine-hydrolyzing) (EC 6.3.5.9). Genes: cobB (ADL15_47000, A0A117MKY4)
  hydrogenobyrinate + 2 L-glutamine + 2 ATP + 2 H2O = hydrogenobyrinate a,c-diamide + 2 L-glutamate + 2 ADP + 2 phosphate + 2 H(+) [RHEA:12544]

Sub-pathway: adenosylcobalamin from cob(II)yrinate a,c-diamide
Step 2 of 7: corrinoid adenosyltransferase (EC 2.5.1.17). Genes: ADL15_06740 (A0A0X3V8D7)
  2 cob(II)yrinate a,c diamide + reduced [electron-transfer flavoprotein] + 2 ATP = 2 adenosylcob(III)yrinate a,c-diamide + 2 triphosphate + oxidized [electron-transfer flavoprotein] + 3 H(+) [RHEA:11528]
  2 cob(II)alamin + reduced [electron-transfer flavoprotein] + 2 ATP = 2 adenosylcob(III)alamin + 2 triphosphate + oxidized [electron-transfer flavoprotein] + 3 H(+) [RHEA:28671]
Step 7 of 7: adenosylcobinamide-GDP ribazoletransferase (EC 2.7.8.26). Genes: cobS (ADL15_42845, A0A101JDT6)
  alpha-ribazole + adenosylcob(III)inamide-GDP = adenosylcob(III)alamin + GMP + H(+) [RHEA:16049]
  alpha-ribazole 5'-phosphate + adenosylcob(III)inamide-GDP = adenosylcob(III)alamin 5'-phosphate + GMP + H(+) [RHEA:23560]

Not placed at a step:
Other members. Genes: cobH (ADL15_01385, A0A0X3VBP8), ADL15_01380 (A0A0X3VBV1), ADL15_49970 (A0A101J7Q4), ADL15_49965 (A0A101J7Q5), ADL15_49960 (A0A101J7R2), cobQ (ADL15_24490, A0A101JPD7), cobD (ADL15_24495, A0A117MQN9)
